Organism: Mesorhizobium tamadayense. Proteins placed by automatic annotation (unreviewed entries).

Sub-pathway: phosphatidylethanolamine from CDP-diacylglycerol
Step 2 of 2: phosphatidylserine decarboxylase (EC 4.1.1.65). Genes: psd (EH240_05020, A0A3P3G7I4)
  a 1,2-diacyl-sn-glycero-3-phospho-L-serine + H(+) = a 1,2-diacyl-sn-glycero-3-phosphoethanolamine + CO2 [RHEA:20828]

Pathway: phosphatidylethanolamine biosynthesis (phospholipid metabolism) in Mesorhizobium tamadayense.
